A KEGG organism pathway
Organism: Aliiglaciecola sp. LCG003 (Prokaryotes > Bacteria > other Gammaproteobacteria > Aliiglaciecola)
The steps and any description are KEGG's general ones. This genome's genes are matched to them by orthology.

[Reactions]
- Succinate + Quinone => Fumarate + Hydroquinone. Quinone + Succinate <=> Hydroquinone + Fumarate (R02164, EC 1.3.5.1). Catalysed by succinate dehydrogenase flavoprotein subunit: sdhA (QR722_08045); succinate dehydrogenase iron-sulfur subunit: QR722_08050; succinate dehydrogenase cytochrome b subunit: sdhC (QR722_08035); succinate dehydrogenase membrane anchor subunit: sdhD (QR722_08040).

[Other genes on the map]
- QR722_01915: NAD(P)/FAD-dependent oxidoreductase [K03885; EC 1.6.5.9]
- petA (QR722_15380): ubiquinol-cytochrome c reductase iron-sulfur subunit [K00411; EC 7.1.1.8]
- QR722_15375: cytochrome b N-terminal domain-containing protein [K00412]
- QR722_15370: cytochrome c1 [K00413]
- cyoE (QR722_18720): heme o synthase [K02257; EC 2.5.1.141]
- QR722_18745: cytochrome c oxidase subunit 3 [K02276; EC 7.1.1.9]
- ctaD (QR722_18755): cytochrome c oxidase subunit I [K02274; EC 7.1.1.9]
- coxB (QR722_18760): cytochrome c oxidase subunit II [K02275; EC 7.1.1.9]
- QR722_18750: cytochrome c oxidase assembly protein [K02258]
- QR722_18725: COX15/CtaA family protein [K02259; EC 1.17.99.9]
- ccoN (QR722_09525): cytochrome-c oxidase, cbb3-type subunit I [K00404; EC 7.1.1.9]
- ccoO (QR722_09520): cytochrome-c oxidase, cbb3-type subunit II [K00405]
- QR722_09515: CcoQ/FixQ family Cbb3-type cytochrome c oxidase assembly chaperone [K00407]
- ccoP (QR722_09510): cytochrome-c oxidase, cbb3-type subunit III [K00406]
- QR722_01975: cytochrome ubiquinol oxidase subunit I [K00425; EC 7.1.1.7]
- cydB (QR722_01970): cytochrome d ubiquinol oxidase subunit II [K00426; EC 7.1.1.7]
- QR722_10005: alternate F1F0 ATPase, F1 subunit alpha [K02111; EC 7.1.2.2, 7.2.2.1]
- atpA (QR722_19255): F0F1 ATP synthase subunit alpha [K02111; EC 7.1.2.2, 7.2.2.1]
- atpD (QR722_09970): F0F1 ATP synthase subunit beta [K02112; EC 7.1.2.2, 7.2.2.1]
- atpD (QR722_19245): F0F1 ATP synthase subunit beta [K02112; EC 7.1.2.2, 7.2.2.1]
- QR722_10010: F0F1 ATP synthase subunit gamma [K02115]
- atpG (QR722_19250): F0F1 ATP synthase subunit gamma [K02115]
- atpH (QR722_19260): F0F1 ATP synthase subunit delta [K02113]
- QR722_09975: F0F1 ATP synthase subunit epsilon [K02114]
- QR722_19240: F0F1 ATP synthase subunit epsilon [K02114]
- QR722_09990: F0F1 ATP synthase subunit A [K02108]
- atpB (QR722_19275): F0F1 ATP synthase subunit A [K02108]
- QR722_10000: hypothetical protein [K02109]
- atpF (QR722_19265): F0F1 ATP synthase subunit B [K02109]
- QR722_09995: F0F1 ATP synthase subunit C [K02110]
- atpE (QR722_19270): F0F1 ATP synthase subunit C [K02110]
- ppa (QR722_01150): inorganic diphosphatase [K01507; EC 3.6.1.1]
- ppk1 (QR722_15020): polyphosphate kinase 1 [K00937; EC 2.7.4.1]
- QR722_05695: hypothetical protein [K22468; EC 2.7.4.34]

[Compounds on the reference map, across all species]
H2O; ATP; NAD+; NADH; Oxygen; ADP; Orthophosphate; Diphosphate; Succinate; H+; Fumarate; Triphosphate

This pathway is Oxidative phosphorylation - Aliiglaciecola sp. LCG003.
KEGG pathway alii00190
Class: Metabolism > Energy metabolism

[Modules complete in this genome]
- Cytochrome c oxidase, cbb3-type (M00156)
- Succinate dehydrogenase, prokaryotes (M00149)
- Cytochrome bc1 complex respiratory unit (M00151)
- Cytochrome c oxidase, prokaryotes (M00155)
- F-type ATPase, prokaryotes and chloroplasts (M00157)
